Teichoic acid biosynthesis in Levilactobacillus namurensis DSM 19117

Class: Cell wall biogenesis. Proteins placed by automatic annotation (unreviewed entries).

Member: N-acetylglucosaminyldiphosphoundecaprenol N-acetyl-beta-D-mannosaminyltransferase (EC 2.4.1.187). Genes: FD30_GL001684 (A0A0R1JXU0)
  UDP-N-acetyl-alpha-D-mannosamine + N-acetyl-alpha-D-glucosaminyl-di-trans,octa-cis-undecaprenyl diphosphate = N-acetyl-beta-D-mannosaminyl-(1->4)-N-acetyl-alpha-D-glucosaminyl di-trans,octa-cis-undecaprenyl diphosphate + UDP + H(+) [RHEA:16053]
